One subsystem of 2853160.3 (emmamglass/ProbioticsAndWomensHealth), a genome-scale metabolic model of Streptococcus vulneris: 4 reactions and 6 genes.
The model file names no subsystems; reactions are grouped by the subsystem or pathway that their identifiers have in BiGG, VMH, KEGG or MetaCyc, so a group may be only a fragment of its pathway.
Gene identifiers with a prefix, such as sgw:D7D53_04800, appear to be sequence matches in KEGG and can belong to other species.

reaction | equation | compartment | EC | gene rule | PMID
2-Hydroxybutyrate:NAD+ oxidoreductase | 2-Hydroxybutyrate + NAD ⇌ 2-Oxobutyrate + NADH + H+ | cytosol | 1.1.1.27 | sgw:D7D53_04800 | -
2-Oxobutanoate formate lyase | CoA + 2-Oxobutyrate ⇌ Formate + Propionyl-CoA | cytosol | 2.3.1.-, 2.3.1.54 | std:SPPN_02830 | -
PTAALT-RXN | Propionyl-CoA + Phosphate ⇌ Propionyl phosphate + CoA | cytosol | 2.3.1.-, 2.3.1.222, 2.3.1.8 | fop:FNB79_15840 or sgw:D7D53_03870 | -
ATP:propanoate phosphotransferase | Propionate + ATP ⇌ ADP + Propionyl phosphate | cytosol | 2.7.2.1, 2.7.2.15 | achr:C2U31_11105 or sgw:D7D53_08300 | -

Subsystem: Propanoate metabolism